Organism: Equus asinus. Proteins placed by automatic annotation (unreviewed entries).

Sub-pathway: 5-phospho-alpha-D-ribose 1-diphosphate from D-ribose 5-phosphate (route I)
Step 1 of 1: ribose-phosphate diphosphokinase (EC 2.7.6.1). Genes: PRPS2 (A0A8C4MU24)
  D-ribose 5-phosphate + ATP = 5-phospho-alpha-D-ribose 1-diphosphate + AMP + H(+) [RHEA:15609]

Not placed at a step:
Other members. Genes: PRPS1 (A0A8C4MMR8)

Pathway: 5-phospho-alpha-D-ribose 1-diphosphate biosynthesis (metabolic intermediate biosynthesis) in Equus asinus.
